PFDN6: predicted functional interactions
Reactome functional interaction network. Organism: Homo sapiens.

- PFDN6 has a predicted functional interaction (classifier score) with CDC37L1 (0.88), DNAAF10 (0.93), PDRG1 (0.94), PIH1D1 (0.95), POLR2E (0.89), PPP1CA (0.89), RPAP3 (0.93), RUVBL2 (0.96), TBCA (0.92), URI1 (0.92), UXT (0.94).